One subsystem of AGORA2 Prevotella salivae DSM 15606, a genome-scale metabolic model of Prevotella salivae DSM 15606, version 2.01: 8 reactions and 4 genes.
Reactions are grouped by the subsystem they have in other AGORA2 strains.

1. Glycerone Phosphate Phosphohydrolase (Fostamatinib), periplasmatic
   O2 [periplasm] + R788 (Fostamatinib) [periplasm] => Carbon dioxide [periplasm] + proton [cytoplasm] + hydrogenphosphate [cytoplasm] + R406 [periplasm]

2. Chloramphenicol Microbiota nitroreduction
   Chloramphenicol + proton + Nicotinamide adenine dinucleotide phosphate - reduced <=> Water + Nicotinamide adenine dinucleotide phosphate + Nitrosochloramphenicol  (cytoplasm)
   Genes: 888832.3.233.peg or 888832.3.414.peg

3. Clonazepam Microbiota nitroreduction
   Clonazepam + 3 proton + 3 Nicotinamide adenine dinucleotide phosphate - reduced <=> 7-Aminoclonazepam + 2 Water + 3 Nicotinamide adenine dinucleotide phosphate  (cytoplasm)
   Genes: 888832.3.233.peg or 888832.3.414.peg

4. Cytidine Deaminase (Gemcitabine)
   Gemcitabine + Water + proton => 2,2-Difluorodeoxyuridine + Ammonium  (cytoplasm)
   Genes: 888832.3.96.peg

5. B-Galactosidase (Lactulose), Extracellular, periplasmatic
   Water + Lactulose => D-Fructose + D-Galactose  (periplasm)

6. Nitrazepam Microbiota nitroreduction
   3 proton + 3 Nicotinamide adenine dinucleotide phosphate - reduced + Nitrazepam, Benzalin, Neozepam <=> 7-Amino Nitrozepam + 2 Water + 3 Nicotinamide adenine dinucleotide phosphate  (cytoplasm)
   Genes: 888832.3.233.peg or 888832.3.414.peg

7. Pyrimidine-Nucleoside Phosphorylase (Brivudine)
   2 Brivudine + O2 + 2 hydrogenphosphate => 2 (E)-5-(2-Bromovinyl)Uracil + 2 alpha-D-Ribose 1-phosphate  (cytoplasm)
   Genes: 888832.3.2140_17.peg

8. Pyrimidine-Nucleoside Phosphorylase (Sorivudine)
   hydrogenphosphate + Sorivudine => (E)-5-(2-Bromovinyl)Uracil + alpha-D-Ribose 1-phosphate  (cytoplasm)
   Genes: 888832.3.2140_17.peg

Subsystem: Drug metabolism